# PGSC0003DMG400010008 targets

Organism: Solanum tuberosum
Source: PlantRegMap
Method: promoter scan with the factor's binding motif, no further support

Genes with the motif in their promoter (119):
PGSC0003DMG400000098, PGSC0003DMG400004138, PGSC0003DMG400004730, PGSC0003DMG400005212, PGSC0003DMG400005762, PGSC0003DMG400005846, PGSC0003DMG400006149, PGSC0003DMG400006160, PGSC0003DMG400006468, PGSC0003DMG400006591, PGSC0003DMG400006623, PGSC0003DMG400006643, PGSC0003DMG400006668, PGSC0003DMG400006801, PGSC0003DMG400006990, PGSC0003DMG400007005, PGSC0003DMG400007026, PGSC0003DMG400007986, PGSC0003DMG400008156, PGSC0003DMG400009504, PGSC0003DMG400009744, PGSC0003DMG400010836, PGSC0003DMG400011554, PGSC0003DMG400011697, PGSC0003DMG400011764,
PGSC0003DMG400012024, PGSC0003DMG400012966, PGSC0003DMG400013243, PGSC0003DMG400014193, PGSC0003DMG400014453, PGSC0003DMG400014840, PGSC0003DMG400015413, PGSC0003DMG400015685, PGSC0003DMG400015723, PGSC0003DMG400015770, PGSC0003DMG400016532, PGSC0003DMG400016834, PGSC0003DMG400017455, PGSC0003DMG400017651, PGSC0003DMG400018129, PGSC0003DMG400018134, PGSC0003DMG400018165, PGSC0003DMG400018722, PGSC0003DMG400019349, PGSC0003DMG400019412, PGSC0003DMG400021387, PGSC0003DMG400021604, PGSC0003DMG400021964, PGSC0003DMG400022380, PGSC0003DMG400022597,
PGSC0003DMG400022619, PGSC0003DMG400022800, PGSC0003DMG400023338, PGSC0003DMG400023371, PGSC0003DMG400023943, PGSC0003DMG400024109, PGSC0003DMG400024338, PGSC0003DMG400024370, PGSC0003DMG400025913, PGSC0003DMG400027236, PGSC0003DMG400027400, PGSC0003DMG400027601, PGSC0003DMG400028377, PGSC0003DMG400029149, PGSC0003DMG400029176, PGSC0003DMG400029384, PGSC0003DMG400029465, PGSC0003DMG400029840, PGSC0003DMG400029930, PGSC0003DMG400030939, PGSC0003DMG400031184, PGSC0003DMG400032169, PGSC0003DMG400032521, PGSC0003DMG400032542, PGSC0003DMG400034396,
PGSC0003DMG400034455, PGSC0003DMG400034920, PGSC0003DMG400035112, PGSC0003DMG400035914, PGSC0003DMG400036100, PGSC0003DMG400036137, PGSC0003DMG400036245, PGSC0003DMG400036266, PGSC0003DMG400036515, PGSC0003DMG400036929, PGSC0003DMG400037107, PGSC0003DMG400037493, PGSC0003DMG400037536, PGSC0003DMG400037983, PGSC0003DMG400038211, PGSC0003DMG400039059, PGSC0003DMG400039546, PGSC0003DMG400039830, PGSC0003DMG400040075, PGSC0003DMG400040753, PGSC0003DMG400040789, PGSC0003DMG400041323, PGSC0003DMG400041484, PGSC0003DMG400041542, PGSC0003DMG400042330,
PGSC0003DMG400043133, PGSC0003DMG400043460, PGSC0003DMG400043761, PGSC0003DMG400044039, PGSC0003DMG400044166, PGSC0003DMG400044845, PGSC0003DMG400046141, PGSC0003DMG400046226, PGSC0003DMG400046326, PGSC0003DMG400046892, PGSC0003DMG400047209, PGSC0003DMG401011155, PGSC0003DMG401015686, PGSC0003DMG401022285, PGSC0003DMG401023109, PGSC0003DMG402016414, PGSC0003DMG402017414, PGSC0003DMG402022175, PGSC0003DMG402029703
